Aminobenzoate degradation in Mycobacterium farcinogenes
Subsystem of 1802.11 (emmamglass/ProbioticsAndWomensHealth), a genome-scale metabolic model of Mycobacterium farcinogenes. It holds 13 reactions and 28 genes.
The model file names no subsystems; reactions are grouped by the subsystem or pathway that their identifiers have in BiGG, VMH, KEGG or MetaCyc, so a group may be only a fragment of its pathway.
Gene identifiers with a prefix, such as cag:Cagg_2607, appear to be sequence matches in KEGG and can belong to other species.

- 4-Nitrophenyl phosphate + H2O <=> PNP + Phosphate in the cytosol. 4-Nitrophenylphosphatase (EC 3.1.3.1, 3.1.3.2, 3.1.3.41), encoded by cag:Cagg_2607.
- Nitrobenzol + O2 + 2 H+ <=> Catechol + Nitrite in the cytosol. Nitrobenzene 1,2-Dioxygenase (EC 1.14.-.-), encoded by azo:azo2517.
- Thiobenzamide + NADPH + O2 + H+ <=> Thiobenzamide S-oxide + H2O + NADP in the cytosol. rxn07627 (EC 1.14.13.-), encoded by rhw:BFN03_19190 or myv:G155_15265 or myv:G155_28860 or myv:G155_22470.
- Thiobenzamide S-oxide + NADPH + O2 + H+ <=> Thiobenzamide S,S-dioxide + H2O + NADP in the cytosol. rxn07628 (EC 1.14.13.-), encoded by rhw:BFN03_19190 or myv:G155_15265 or myv:G155_28860 or myv:G155_22470.
- 4-Hydroxy-5-methoxy-1,3-benzenedicarboxylate + H+ => CO2 + Vanillate in the cytosol. 5-carboxyvanillate 5-carboxy-lyase (vanillate-forming), encoded by brf:E4M01_02255.
- Vanillate + NADH + O2 + H+ => Protocatechuate + H2O + NAD + Formaldehyde in the cytosol. vanillate:oxygen oxidoreductase (demethylating) (EC 1.14.13.82), encoded by lcp:LC55x_5412 or lab:LA76x_0681 or pap:PSPA7_5630 or rrz:CS378_12860 or paem:U769_26890 or mdn:JT25_003365.
- Vanillin + H2O + NAD <=> NADH + 2 H+ + Vanillate in the cytosol. vanillin:NAD oxidoreductase (EC 1.2.1.67), encoded by phr:C6569_00880.
- Benzoyl phosphate + H2O => Phosphate + H+ + Benzoate in the cytosol. Benzoyl phosphate phosphohydrolase (EC 3.6.1.7), encoded by mft:XA26_24000.
- Cyanobenzene + H2O <=> Benzamide in the cytosol. benzamide hydro-lyase (EC 4.2.1.84), encoded by brad:BF49_7012 or shy:SHJG_0832.
- Benzamide + H2O => Benzoate + NH3 in the cytosol. Acylamide aminohydrolase (EC 3.5.1.4), encoded by vei:Veis_0353 or fbt:D770_25305 or myv:G155_02090 or lagg:B0E33_10030 or mft:XA26_15090 or amd:AMED_4225 or mft:XA26_24510 or myv:G155_19135 or myv:G155_16025.
- NADPH + H+ + Nitrobenzol <=> Nitrosobenzene + H2O + NADP in the cytosol. nitrosobenzene:NADP+ oxidoreductase (EC 1.7.1.-), encoded by ag:AAK26512.
- NADPH + H+ + Nitrosobenzene <=> N-Hydroxyarylamine + NADP in the cytosol. hydroxylaminobenzene:NADP+ oxidoreductase (EC 1.7.1.-), encoded by ag:AAK26512.
- (S)-Mandelate + FMN <=> FMNH2 + Benzoylformate in the cytosol. (S)-2-Hydroxy-2-Phenylacetate:Acceptor 2-Oxidoreductase (EC 1.1.99.31), encoded by bhm:D558_0941.

Genes: cag:Cagg_2607, azo:azo2517, rhw:BFN03_19190, myv:G155_15265, myv:G155_28860, myv:G155_22470, lcp:LC55x_5412, lab:LA76x_0681, pap:PSPA7_5630, rrz:CS378_12860, paem:U769_26890, mdn:JT25_003365, vei:Veis_0353, fbt:D770_25305, myv:G155_02090, lagg:B0E33_10030, mft:XA26_15090, amd:AMED_4225, mft:XA26_24510, myv:G155_19135, myv:G155_16025, brf:E4M01_02255, mft:XA26_24000, phr:C6569_00880, brad:BF49_7012, shy:SHJG_0832, ag:AAK26512, bhm:D558_0941